Path2Models BMID000000141735: Biosynthesis of unsaturated fatty acids
Organism: Theileria annulata strain Ankara
3 reactions and 4 genes.
The model assigns no subsystems; reactions are grouped by the KEGG pathway of their KEGG reaction, so a group may be only a fragment of its pathway. Arrows are two-way because the pipeline did not curate directions.

1. R07761, EC 1.3.1.-, 1.3.1.38
   H(+) + NADPH + trans-2-octadecenoyl-CoA(4-) ⇌ stearoyl-CoA(4-) + NADP(+)  (intracellular)
   Genes: TA18840

2. R07765, EC 1.3.1.93
   H(+) + NADH(2-) + (2E)-Octadecenoyl-[acp] ⇌ Octadecanoyl-[acyl-carrier protein] + NAD(+)  (intracellular)
   Genes: TA18840

3. Palmitoyl-CoA hydrolase, EC 3.1.2.2, 3.1.2.22
   H2O + palmitoyl-CoA ⇌ H(+) + palmitate + CoA  (intracellular)
   Genes: TA15995 or TA18970 or TA20445

Genes: TA18840, TA15995, TA18970, TA20445